CDP-diacylglycerol biosynthesis in Spirobacillus cienkowskii

Class: Phospholipid metabolism. Proteins placed by automatic annotation (unreviewed entries).

Sub-pathway: CDP-diacylglycerol from sn-glycerol 3-phosphate
Step 1 of 3: glycerol-3-phosphate 1-O-acyltransferase (EC 2.3.1.15). Genes: DCC88_04695 (A0A369KPQ0)
  sn-glycerol 3-phosphate + an acyl-CoA = a 1-acyl-sn-glycero-3-phosphate + CoA [RHEA:15325]
Step 2 of 3: 1-acylglycerol-3-phosphate O-acyltransferase (EC 2.3.1.51). Genes: DCC88_01095 (A0A369KZL9)
  a 1-acyl-sn-glycero-3-phosphate + an acyl-CoA = a 1,2-diacyl-sn-glycero-3-phosphate + CoA [RHEA:19709]
Step 3 of 3: phosphatidate cytidylyltransferase (EC 2.7.7.41). Genes: DCC88_04600 (A0A369KSI2)
  a 1,2-diacyl-sn-glycero-3-phosphate + CTP + H(+) = a CDP-1,2-diacyl-sn-glycerol + diphosphate [RHEA:16229]
